Pathway: Fatty acid biosynthesis - Flavobacterium branchiophilum
KEGG pathway fbr00061
Organism: Flavobacterium branchiophilum (Prokaryotes > Bacteria > Bacteroidota > Flavobacterium)
Projected from a reference pathway through KEGG orthologs, so not all of it need apply to this organism.
Only part of this genome's gene assignments is listed here.
Class: Metabolism > Lipid metabolism

Fatty acid biosynthesis, elongation (module M00083, complete in this genome):
1) Acetyl-[acyl-carrier protein] + Malonyl-[acyl-carrier protein] => Acetoacetyl-[acp]. Acetyl-[acyl-carrier protein] + Malonyl-[acyl-carrier protein] <=> Acetoacetyl-[acp] + CO2 + Acyl-carrier protein (R04355, EC 2.3.1.179). Catalysed by 3-oxoacyl-[acyl-carrier-protein] synthase II: fabF (FBFL15_0239).
2) Acetoacetyl-[acp] <=> (3R)-3-Hydroxybutanoyl-[acyl-carrier protein]. (3R)-3-Hydroxybutanoyl-[acyl-carrier protein] + NADP+ <=> Acetoacetyl-[acp] + NADPH + H+ (R04533, EC 1.1.1.100). Catalysed by 3-oxoacyl-[acyl-carrier protein] reductase: fabG (FBFL15_1735).
3) (3R)-3-Hydroxybutanoyl-[acyl-carrier protein] <=> But-2-enoyl-[acyl-carrier protein]. (3R)-3-Hydroxybutanoyl-[acyl-carrier protein] <=> But-2-enoyl-[acyl-carrier protein] + H2O (R04428, EC 4.2.1.59). Catalysed by UDP-3-O-[3-hydroxymyristoyl] N-acetylglucosamine deacetylase / 3-hydroxyacyl-[acyl-carrier-protein] dehydratase: lpxC_fabZ (FBFL15_2487).
4) But-2-enoyl-[acyl-carrier protein] <=> Butyryl-[acp]. Reaction R04429 or R04430.
5) Butyryl-[acp] + Malonyl-[acyl-carrier protein] => 3-Oxohexanoyl-[acp]. Butyryl-[acp] + Malonyl-[acyl-carrier protein] <=> 3-Oxohexanoyl-[acp] + CO2 + Acyl-carrier protein (R04952, EC 2.3.1.179). Catalysed by 3-oxoacyl-[acyl-carrier-protein] synthase II: fabF.
6) 3-Oxohexanoyl-[acp] <=> (3R)-3-Hydroxyhexanoyl-[acyl-carrier protein]. (3R)-3-Hydroxyhexanoyl-[acyl-carrier protein] + NADP+ <=> 3-Oxohexanoyl-[acp] + NADPH + H+ (R04953, EC 1.1.1.100). Catalysed by 3-oxoacyl-[acyl-carrier protein] reductase: fabG.
7) (3R)-3-Hydroxyhexanoyl-[acyl-carrier protein] <=> trans-Hex-2-enoyl-[acp]. (3R)-3-Hydroxyhexanoyl-[acyl-carrier protein] <=> trans-Hex-2-enoyl-[acp] + H2O (R04954, EC 4.2.1.59). Catalysed by UDP-3-O-[3-hydroxymyristoyl] N-acetylglucosamine deacetylase / 3-hydroxyacyl-[acyl-carrier-protein] dehydratase: lpxC_fabZ.
8) trans-Hex-2-enoyl-[acp] <=> Hexanoyl-[acp]. Reaction R04955 or R04956.
9) Hexanoyl-[acp] + Malonyl-[acyl-carrier protein] => 3-Oxooctanoyl-[acp]. Hexanoyl-[acp] + Malonyl-[acyl-carrier protein] <=> 3-Oxooctanoyl-[acp] + CO2 + Acyl-carrier protein (R04957, EC 2.3.1.179). Catalysed by 3-oxoacyl-[acyl-carrier-protein] synthase II: fabF.
10) 3-Oxooctanoyl-[acp] <=> (3R)-3-Hydroxyoctanoyl-[acyl-carrier protein]. (3R)-3-Hydroxyoctanoyl-[acyl-carrier protein] + NADP+ <=> 3-Oxooctanoyl-[acp] + NADPH + H+ (R04536, EC 1.1.1.100). Catalysed by 3-oxoacyl-[acyl-carrier protein] reductase: fabG.
11) (3R)-3-Hydroxyoctanoyl-[acyl-carrier protein] <=> trans-Oct-2-enoyl-[acp]. (3R)-3-Hydroxyoctanoyl-[acyl-carrier protein] <=> trans-Oct-2-enoyl-[acp] + H2O (R04537, EC 4.2.1.59). Catalysed by UDP-3-O-[3-hydroxymyristoyl] N-acetylglucosamine deacetylase / 3-hydroxyacyl-[acyl-carrier-protein] dehydratase: lpxC_fabZ.
12) trans-Oct-2-enoyl-[acp] <=> Octanoyl-[acp]. Reaction R04958 or R04959.
13) Octanoyl-[acp] + Malonyl-[acyl-carrier protein] => 3-Oxodecanoyl-[acp]. Octanoyl-[acp] + Malonyl-[acyl-carrier protein] <=> 3-Oxodecanoyl-[acp] + CO2 + Acyl-carrier protein (R04960, EC 2.3.1.179). Catalysed by 3-oxoacyl-[acyl-carrier-protein] synthase II: fabF.
14) 3-Oxodecanoyl-[acp] <=> (3R)-3-Hydroxydecanoyl-[acyl-carrier protein]. (3R)-3-Hydroxydecanoyl-[acyl-carrier protein] + NADP+ <=> 3-Oxodecanoyl-[acp] + NADPH (R04534, EC 1.1.1.100). Catalysed by 3-oxoacyl-[acyl-carrier protein] reductase: fabG.
15) (3R)-3-Hydroxydecanoyl-[acyl-carrier protein] <=> trans-Dec-2-enoyl-[acp]. (3R)-3-Hydroxydecanoyl-[acyl-carrier protein] <=> trans-Dec-2-enoyl-[acp] + H2O (R04535, EC 4.2.1.59). Catalysed by UDP-3-O-[3-hydroxymyristoyl] N-acetylglucosamine deacetylase / 3-hydroxyacyl-[acyl-carrier-protein] dehydratase: lpxC_fabZ.
16) trans-Dec-2-enoyl-[acp] <=> Decanoyl-[acp]. Reaction R04961 or R04962.
17) Decanoyl-[acp] + Malonyl-[acyl-carrier protein] => 3-Oxododecanoyl-[acp]. Decanoyl-[acp] + Malonyl-[acyl-carrier protein] <=> 3-Oxododecanoyl-[acp] + CO2 + Acyl-carrier protein (R04963, EC 2.3.1.179). Catalysed by 3-oxoacyl-[acyl-carrier-protein] synthase II: fabF.
18) 3-Oxododecanoyl-[acp] <=> (3R)-3-Hydroxydodecanoyl-[acyl-carrier protein]. (3R)-3-Hydroxydodecanoyl-[acyl-carrier protein] + NADP+ <=> 3-Oxododecanoyl-[acp] + NADPH + H+ (R04964, EC 1.1.1.100). Catalysed by 3-oxoacyl-[acyl-carrier protein] reductase: fabG.
19) (3R)-3-Hydroxydodecanoyl-[acyl-carrier protein] <=> trans-Dodec-2-enoyl-[acp]. (3R)-3-Hydroxydodecanoyl-[acyl-carrier protein] <=> trans-Dodec-2-enoyl-[acp] + H2O (R04965, EC 4.2.1.59). Catalysed by UDP-3-O-[3-hydroxymyristoyl] N-acetylglucosamine deacetylase / 3-hydroxyacyl-[acyl-carrier-protein] dehydratase: lpxC_fabZ.
20) trans-Dodec-2-enoyl-[acp] <=> Dodecanoyl-[acyl-carrier protein]. Reaction R04724 or R04725.
21) Dodecanoyl-[acyl-carrier protein] + Malonyl-[acyl-carrier protein] => 3-Oxotetradecanoyl-[acp]. Dodecanoyl-[acyl-carrier protein] + Malonyl-[acyl-carrier protein] <=> 3-Oxotetradecanoyl-[acp] + CO2 + Acyl-carrier protein (R04726, EC 2.3.1.179). Catalysed by 3-oxoacyl-[acyl-carrier-protein] synthase II: fabF.
22) 3-Oxotetradecanoyl-[acp] <=> (3R)-3-Hydroxytetradecanoyl-[acyl-carrier protein]. (3R)-3-Hydroxytetradecanoyl-[acyl-carrier protein] + NADP+ <=> 3-Oxotetradecanoyl-[acp] + NADPH + H+ (R04566, EC 1.1.1.100). Catalysed by 3-oxoacyl-[acyl-carrier protein] reductase: fabG.
23) (3R)-3-Hydroxytetradecanoyl-[acyl-carrier protein] <=> trans-Tetradec-2-enoyl-[acp]. (3R)-3-Hydroxytetradecanoyl-[acyl-carrier protein] <=> trans-Tetradec-2-enoyl-[acp] + H2O (R04568, EC 4.2.1.59). Catalysed by UDP-3-O-[3-hydroxymyristoyl] N-acetylglucosamine deacetylase / 3-hydroxyacyl-[acyl-carrier-protein] dehydratase: lpxC_fabZ.
24) trans-Tetradec-2-enoyl-[acp] <=> Tetradecanoyl-[acp]. Reaction R04966 or R04967.
25) Tetradecanoyl-[acp] + Malonyl-[acyl-carrier protein] => 3-Oxohexadecanoyl-[acp]. Tetradecanoyl-[acp] + Malonyl-[acyl-carrier protein] <=> 3-Oxohexadecanoyl-[acp] + CO2 + Acyl-carrier protein (R04968, EC 2.3.1.179). Catalysed by 3-oxoacyl-[acyl-carrier-protein] synthase II: fabF.
26) 3-Oxohexadecanoyl-[acp] <=> (3R)-3-Hydroxypalmitoyl-[acyl-carrier protein]. (3R)-3-Hydroxypalmitoyl-[acyl-carrier protein] + NADP+ <=> 3-Oxohexadecanoyl-[acp] + NADPH + H+ (R04543, EC 1.1.1.100). Catalysed by 3-oxoacyl-[acyl-carrier protein] reductase: fabG.
27) (3R)-3-Hydroxypalmitoyl-[acyl-carrier protein] <=> trans-Hexadec-2-enoyl-[acp]. (3R)-3-Hydroxypalmitoyl-[acyl-carrier protein] <=> trans-Hexadec-2-enoyl-[acp] + H2O (R04544, EC 4.2.1.59). Catalysed by UDP-3-O-[3-hydroxymyristoyl] N-acetylglucosamine deacetylase / 3-hydroxyacyl-[acyl-carrier-protein] dehydratase: lpxC_fabZ.
28) trans-Hexadec-2-enoyl-[acp] <=> Hexadecanoyl-[acp]. Reaction R04969 or R04970.

Fatty acid biosynthesis, initiation (module M00082, complete in this genome):
1) Acetyl-CoA <=> Malonyl-CoA. ATP + Acetyl-CoA + HCO3- <=> ADP + Orthophosphate + Malonyl-CoA (R00742, EC 6.4.1.2). Catalysed by acetyl-CoA carboxylase, biotin carboxylase subunit: accC (FBFL15_0285); acetyl-CoA carboxylase carboxyl transferase subunit alpha: accA (FBFL15_1301); acetyl-CoA carboxylase carboxyl transferase subunit beta: accD (FBFL15_0552); acetyl-CoA carboxylase biotin carboxyl carrier protein: accB (FBFL15_0284).
2) Malonyl-CoA => Malonyl-[acyl-carrier protein]. Malonyl-CoA + Acyl-carrier protein <=> CoA + Malonyl-[acyl-carrier protein] (R01626, EC 2.3.1.39). Catalysed by [acyl-carrier-protein] S-malonyltransferase: fabD (FBFL15_0489).
3) From the substrate of step 1: Acetyl-CoA => Acetyl-[acyl-carrier protein]. Reaction R01624.
4) Acetyl-[acyl-carrier protein] + Malonyl-[acyl-carrier protein] => Acetoacetyl-[acp]. Reaction R04355 (fabF), as in step 1 of module M00083.
  Alternative to steps 3-4: Acetyl-CoA + Malonyl-[acyl-carrier protein] => Acetoacetyl-[acp]. Acetyl-CoA + Malonyl-[acyl-carrier protein] <=> Acetoacetyl-[acp] + CoA + CO2 (R10707, EC 2.3.1.180). Catalysed by 3-oxoacyl-[acyl-carrier-protein] synthase III: fabH3 (FBFL15_0283), fabH1 (FBFL15_0811), fabH2 (FBFL15_2137).

Further reactions:
  Hexadecanoic acid => Palmitoyl-CoA. ATP + Hexadecanoic acid + CoA <=> AMP + Palmitoyl-CoA + Diphosphate (R01280, EC 6.2.1.3). Catalysed by long-chain-fatty-acid---CoA ligase: fadD (FBFL15_2083).
  Acyl-[acyl-carrier protein] + Malonyl-[acyl-carrier protein] => 3-Oxoacyl-[acyl-carrier protein]. Acyl-[acyl-carrier protein] + Malonyl-[acyl-carrier protein] <=> 3-Oxoacyl-[acyl-carrier protein] + CO2 + Acyl-carrier protein (R02768, EC 2.3.1.179). Catalysed by 3-oxoacyl-[acyl-carrier-protein] synthase II: fabF.
  3-Oxoacyl-[acyl-carrier protein] <=> (3R)-3-Hydroxyacyl-[acyl-carrier protein]. (3R)-3-Hydroxyacyl-[acyl-carrier protein] + NADP+ <=> 3-Oxoacyl-[acyl-carrier protein] + NADPH + H+ (R02767, EC 1.1.1.100). Catalysed by 3-oxoacyl-[acyl-carrier protein] reductase: fabG.
  (3R)-3-Hydroxyacyl-[acyl-carrier protein] <=> trans-2,3-Dehydroacyl-[acyl-carrier protein]. (3R)-3-Hydroxyacyl-[acyl-carrier protein] <=> trans-2,3-Dehydroacyl-[acyl-carrier protein] + H2O (R10208, EC 4.2.1.59). Catalysed by UDP-3-O-[3-hydroxymyristoyl] N-acetylglucosamine deacetylase / 3-hydroxyacyl-[acyl-carrier-protein] dehydratase: lpxC_fabZ.
  Hexadecanoyl-[acp] + Malonyl-[acyl-carrier protein] => 3-Oxostearoyl-[acp]. Hexadecanoyl-[acp] + Malonyl-[acyl-carrier protein] <=> 3-Oxostearoyl-[acp] + Acyl-carrier protein + CO2 (R07762, EC 2.3.1.179). Catalysed by 3-oxoacyl-[acyl-carrier-protein] synthase II: fabF.
  3-Oxostearoyl-[acp] <=> (3R)-3-Hydroxyoctadecanoyl-[acyl-carrier protein]. 3-Oxostearoyl-[acp] + NADPH + H+ <=> (3R)-3-Hydroxyoctadecanoyl-[acyl-carrier protein] + NADP+ (R07763, EC 1.1.1.100). Catalysed by 3-oxoacyl-[acyl-carrier protein] reductase: fabG.
  Octadecanoyl-[acyl-carrier protein] => Oleoyl-[acyl-carrier protein]. Octadecanoyl-[acyl-carrier protein] + 2 Reduced ferredoxin + Oxygen + 2 H+ <=> Oleoyl-[acyl-carrier protein] + 2 Oxidized ferredoxin + 2 H2O (R03370, EC 1.14.19.2). Catalysed by acyl-[acyl-carrier protein] desaturase: FBFL15_0290.
  Hexadecanoyl-[acp] => Hexadecenoyl-[acyl-carrier protein]. Hexadecanoyl-[acp] + 2 Reduced ferredoxin + Oxygen + 2 H+ <=> Hexadecenoyl-[acyl-carrier protein] + 2 Oxidized ferredoxin + 2 H2O (R08161, EC 1.14.19.2). Catalysed by acyl-[acyl-carrier protein] desaturase: FBFL15_0290.
  Long-chain fatty acid => Long-chain acyl-CoA. ATP + Long-chain fatty acid + CoA <=> AMP + Diphosphate + Long-chain acyl-CoA (R00390, EC 6.2.1.3). Catalysed by long-chain-fatty-acid---CoA ligase: fadD.

Modules complete in this genome:
  beta-Oxidation, acyl-CoA synthesis (M00086)
  Fatty acid biosynthesis, initiation (M00082)
  Fatty acid biosynthesis, elongation (M00083)
